Organism: Acetomicrobium thermoterrenum DSM 13490. Proteins placed by automatic annotation (unreviewed entries).

Member: mannonate dehydratase (EC 4.2.1.8). Genes: uxuA (SAMN03080603_01003, A0A1H3FCC8)
  D-mannonate = 2-dehydro-3-deoxy-D-gluconate + H2O [RHEA:20097]

Pathway: pentose and glucuronate interconversion (carbohydrate metabolism) in Acetomicrobium thermoterrenum DSM 13490.
